Vitamins and Cofactor Biosynthesis in Pseudomonas guangdongensis CCTCC 2012022
Subsystem of EMBL GEMs Pseudomonas guangdongensis CCTCC 2012022, a genome-scale metabolic model of Pseudomonas guangdongensis CCTCC 2012022. It holds 5 reactions and 3 genes.
The model file names no subsystems; reactions are grouped by the subsystem or pathway that their identifiers have in BiGG, VMH, KEGG or MetaCyc, so a group may be only a fragment of its pathway.

reaction | equation | compartment | EC | gene rule | PMID
Acyl Carrier Protein Synthase | CoA + H2O => 2 H+ + Pantetheine 4'-phosphate + Adenosine 3',5'-bisphosphate | cytosol | 3.6.1.- | WP_090213597.1 | -
Hydroxymethylpyrimidine kinase (CTP) | 4-Amino-5-hydroxymethyl-2-methylpyrimidine + CTP => 4-Amino-2-methyl-5-phosphomethylpyrimidine + CDP + H+ | cytosol | - | WP_090211562.1 | -
Hydroxymethylpyrimidine kinase (UTP) | 4-Amino-5-hydroxymethyl-2-methylpyrimidine + UTP => 4-Amino-2-methyl-5-phosphomethylpyrimidine + H+ + UDP | cytosol | - | WP_090211562.1 | -
Hydroxymethylpyrimidine kinase (GTP) | 4-Amino-5-hydroxymethyl-2-methylpyrimidine + GTP => 4-Amino-2-methyl-5-phosphomethylpyrimidine + GDP + H+ | cytosol | - | WP_090211562.1 | -
Phosphopantothenate-cysteine ligase | D-4'-Phosphopantothenate + CTP + L-Cysteine => N-((R)-4-Phosphopantothenoyl)-L-cysteine + CDP + H+ + Phosphate | cytosol | 6.3.2.5 | WP_090212498.1 | -